# DNA damage response > homologous recombination repair (HR) > Smc5-Smc6 complex > NSE1-NSE3-NSE4 subcomplex > ubiquitin ligase component NSE1

Organism: Arabidopsis thaliana
Source: MapMan bin assignment (PLAZA 5.0)

Genes assigned to this bin (1):
- emb1379 (embryo defective 1379)

Identifier: 14.3.6.2.2
Parent bin: DNA damage response > homologous recombination repair (HR) > Smc5-Smc6 complex > NSE1-NSE3-NSE4 subcomplex
